Gut microbiome atlas model msp_2054, a genome-scale metabolic model of unclassified Ruminococcaceae (metagenomic species pangenome msp_2054): subsystems with one or two reactions
The model file names no subsystems; reactions are grouped by the subsystem or pathway that their identifiers have in BiGG, VMH, KEGG or MetaCyc, so a group may be only a fragment of its pathway.

1. Superoxide:superoxide oxidoreductase, EC 1.15.1.1
   2 O2- => O2 + H2O2  (cytosol)
Subsystem: superoxide radicals degradation

1. L-Alanine racemase, EC 5.1.1.1
   L-Alanine <=> D-Alanine  (cytosol)
2. D-AlanineD-Alanine ligase (ADP-forming), EC 6.3.2.4
   ATP + 2 D-Alanine => ADP + Phosphate + H+ + Ala-Ala  (cytosol)
Subsystem: D-Alanine metabolism

1. (S)-3-Hydroxy-3-methylglutaryl-CoA acetoacetate-lyase, EC 4.1.3.4
   HMG-CoA <=> Acetyl-CoA + Acetoacetate  (cytosol)
2. Succinyl-CoA:3-oxo-acid CoA-transferase, EC 2.8.3.5
   Succinyl-CoA + Acetoacetate <=> Succinate + Acetoacetyl-CoA  (cytosol)
Subsystem: Synthesis and degradation of ketone bodies

1. 3'-Phospho-5'-adenylyl sulfate 3'(2')-phosphohydrolase, EC 3.1.3.7
   H2O + 3-phosphoadenylylsulfate => Phosphate + H+ + APS  (cytosol)
2. Sulfite:oxygen oxidoreductase, EC 1.8.3.1
   H2O + O2 + Sulfite => H2O2 + Sulfate + H+  (cytosol)
Subsystem: Sulfur metabolism

1. O-Acetyl-L-homoserine acetate-lyase (adding methanethiol), EC 2.5.1.49, 4.2.99.10
   MTTL + O-Acetyl-L-homoserine => Acetate + L-Methionine + H+  (cytosol)
Subsystem: S-methyl-5-thio-alpha-D-ribose 1-phosphate degradation II

1. L-Tyrosine:2-oxoglutarate aminotransferase, EC 2.6.1.1, 2.6.1.1, 2.6.1.9, 2.6.1.5, 2.6.1.57, 2.6.1.9
   2-Oxoglutarate + L-Tyrosine <=> L-Glutamate + p-hydroxyphenylpyruvate  (cytosol)
Subsystem: Ubiquinone and other terpenoid-quinone biosynthesis

1. Propanoate:CoA ligase (AMP-forming), EC 6.2.1.17, 6.2.1.1
   ATP + CoA + H+ + Propionate => PPi + AMP + Propionyl-CoA  (cytosol)
Subsystem: beta-alanine biosynthesis II

1. Choline sulfate sulfohydrolase, EC 3.1.6.6
   H2O + Choline sulfate => Sulfate + H+ + Choline  (cytosol)
Subsystem: choline-O-sulfate degradation

1. D-Fructose 6-phosphate:D-glyceraldehyde-3-phosphate glycolaldehyde, EC 2.2.1.1
   D-fructose-6-phosphate + Glyceraldehyde3-phosphate <=> D-Xylulose5-phosphate + D-Erythrose4-phosphate  (cytosol)
2. Sedoheptulose 1,7-bisphosphate D-glyceraldehyde-3-phosphate-lyase, EC 4.1.2.13
   Sedoheptulose 1,7-bisphosphate <=> Glycerone-phosphate + D-Erythrose4-phosphate  (cytosol)
Subsystem: Carbon fixation in photosynthetic organisms

1. D-Fructose-1,6-bisphosphate D-glyceraldehyde-3-phosphate-lyase, EC 4.1.2.13
   D-fructose-1,6-bisphosphate <=> Glycerone-phosphate + Glyceraldehyde3-phosphate  (cytosol)
2. Hydrogen:(acceptor) oxidoreductase, EC 1.12.98.1
   Coenzyme F420 + H2 => Reduced coenzyme F420  (cytosol)
Subsystem: Methane metabolism

1. Biotin:CoA ligase (AMP-forming), EC 6.2.1.11, 6.3.4.9, 6.3.4.10, 6.3.4.11, 6.3.4.15
   PPi + Biotinyl-5-AMP => ATP + H+ + BIOT  (cytosol)
2. Biotinyl-5'-AMP:apo-[carboxylase] ligase (AMP-forming), EC 6.3.4.9, 6.3.4.10, 6.3.4.11, 6.3.4.15
   Biotinyl-5-AMP + Apo-[carboxylase] => AMP + Holo-[carboxylase]  (cytosol)
Subsystem: Biotin metabolism

1. UDP galactose:undecaprenyl-phosphate galactose phosphotransferase, EC 2.7.8.6
   UDP-galactose + Undecaprenylphosphate <=> UMP + alpha-D-Galactosyl-diphosphoundecaprenol  (cytosol)
Subsystem: succinoglycan biosynthesis

1. D-Gluconate:NAD+ 5-oxidoreductase, EC 1.1.1.69
   NADH + H+ + 5-Dehydrogluconate => NAD + GLCN  (cytosol)
2. D-Gluconate:NADP+ 5-oxidoreductase, EC 1.1.1.69
   NADPH + H+ + 5-Dehydrogluconate => NADP + GLCN  (cytosol)
Subsystem: L-idonate degradation

1. L-Aspartate-4-semialdehyde hydro-lyase (adding pyruvate and, EC 4.2.1.52
   Pyruvate + L-Aspartate4-semialdehyde => 2 H2O + H+ + Dihydrodipicolinate  (cytosol)
Subsystem: L-lysine biosynthesis I

1. CTP:choline-phosphate cytidylyltransferase, EC 2.7.7.15
   CTP + H+ + 2-Trimethylaminoethylphosphonate <=> PPi + CMP-2-trimethylaminoethylphosphonate  (cytosol)
Subsystem: Phosphonate and phosphinate metabolism

1. 4-Hydroxyphenylacetate:CoA ligase (AMP-forming), EC 6.2.1.30, 6.2.1.-
   ATP + CoA + H+ + 4-Hydroxyphenylacetate => PPi + AMP + 4-Hydroxyphenylacetyl-CoA  (cytosol)
2. 3,4-Dihydroxyphenylethyleneglycol:NAD+ oxidoreductase, EC 1.1.1.1
   NADH + H+ + 3,4-Dihydroxymandelaldehyde => NAD + 3,4-Dihydroxyphenylethyleneglycol  (cytosol)
Subsystem: Tyrosine metabolism

1. 4-Nitrophenyl phosphate phosphohydrolase, EC 3.1.3.1, 3.1.3.2, 3.1.3.41
   H2O + 4-Nitrophenyl phosphate => Phosphate + H+ + PNP  (cytosol)
2. NADPH:p-benzoquinone oxidoreductase, EC 1.6.5.6, 1.6.5.2
   NADPH + H+ + Chinone => NADP + Quinol  (cytosol)
Subsystem: Aminobenzoate degradation

1. CTP:3-deoxy-D-manno-octulosonate cytidylyltransferase, EC 2.7.7.38
   CTP + KDO => PPi + CMP-KDO  (cytosol)
2. Endotoxin Synthesis (lauroyl transferase), EC 2.3.1.-
   kdo2-lipid iva + Dodecanoyl-ACP => Lauroyl-KDO2-lipid IV(A) + ACP  (cytosol)
Subsystem: Lipopolysaccharide biosynthesis

1. (5-Glutamyl)-peptide:amino-acid 5-glutamyltransferase, EC 2.3.2.2
   H2O + Leukotriene C4 <=> L-Glutamate + LTD4  (cytosol)
Subsystem: arachidonate metabolites biosynthesis

1. 3-Ketolactose galactohydrolase, EC 3.2.1.23
   H2O + 3-Ketolactose => beta-D-Glucose + 3-Keto-beta-D-galactose  (cytosol)
Subsystem: lactose degradation II

1. beta-D-Glucosyl-2-coumarinate glucohydrolase, EC 3.2.1.21
   H2O + beta-D-Glucosyl-2-coumarinate => D-Glucose + 2-Coumarinate  (cytosol)
Subsystem: Phenylpropanoid biosynthesis

1. 2-Hydroxy-6-oxoocta-2,4,7-trienoate formylhydrolase, EC 3.7.1.9
   H2O + 2-Hydroxy-6-oxoocta-2,4,7-trienoate => H+ + Acrylate + Oxopent-4-enoate  (cytosol)
Subsystem: Styrene degradation

1. (S)-3-Hydroxybutanoyl-CoA:NADP+ oxidoreductase, EC 1.1.1.157
   NADPH + H+ + Acetoacetyl-CoA => NADP + 3-Hydroxybutanoyl-CoA  (cytosol)
Subsystem: acetyl-CoA fermentation to butanoate II

1. FMNH2:NAD+ oxidoreductase, EC 1.5.1.29
   NADH + FMN + H+ => NAD + FMNH2  (cytosol)
2. FMNH2:NADP+ oxidoreductase, EC 1.5.1.29
   NADPH + FMN + H+ => NADP + FMNH2  (cytosol)
Subsystem: Butirosin and neomycin biosynthesis

1. 2-Hydroxy-5-methyl-cis,cis-muconic-semialdehyde formylhydrolase, EC 3.7.1.9
   H2O + 2-Hydroxy-5-methyl-cis,cis-muconic semialdehyde => Formate + H+ + 2-Hydroxy-cis-hex-2,4-dienoate  (cytosol)
Subsystem: Xylene degradation

1. sedoheptulose-7-phosphate:D-glyceraldehyde-3-phosphate, EC 2.2.1.1
   ribose-5-phosphate + Aminofructose 6-phosphate => Sedoheptulose7-phosphate + Iminoerythrose 4-phosphate  (cytosol)
Subsystem: Biosynthesis of ansamycins

1. alcohol:NAD+ oxidoreductase, EC 1.1.1.1
   NADH + H+ + 1-Naphthaldehyde => NAD + 1-Naphthalenemethanol  (cytosol)
2. alcohol:NAD+ oxidoreductase, EC 1.1.1.1
   NADH + H+ + 2-Naphthaldehyde => NAD + (2-Naphthyl)methanol  (cytosol)
Subsystem: Naphthalene degradation

1. fatty-acid--CoA ligase (tetradecanoate), EC 6.2.1.3
   ATP + CoA + H+ + Myristic acid => PPi + AMP + Myristoyl-CoA  (cytosol)
Subsystem: long-chain fatty acid activation

1. primary_alcohol:NAD+ oxidoreductase, EC 1.1.1.1, 1.1.1.71
   NADH + H+ + RCHO => NAD + 1-Alcohol  (cytosol)
2. Rubredoxin:NAD+ oxidoreductase, EC 1.18.1.1, 1.18.1.4
   NAD + Reduced rubredoxin <=> NADH + H+ + Oxidized rubredoxin  (cytosol)
Subsystem: Fatty Acid Degradation

1. rxn06663, EC 1.1.1.101
   NADPH + H+ + O-Alkylglycerone phosphate => NADP + 1-Alkyl-sn-glycero-3-phosphate  (cytosol)
Subsystem: Ether lipid metabolism

1. N-Acetyl-D-galactosaminyl-(N-acetylneuraminyl)-D-galactosyl-D-, EC 3.2.1.52
   H2O + GM2 => N-Acetyl-D-chondrosamine + GM3  (cytosol)
Subsystem: Glycosphingolipid biosynthesis - ganglio series

1. Penicillin hydrolase, EC 3.5.2.6
   H2O + Penam => H+ + Penicilloic acid  (cytosol)
Subsystem: Penicillin and cephalosporin biosynthesis

1. rxn07456, EC 6.3.5.5
   2 ATP + NH3 + H2CO3 => 2 ADP + Phosphate + H+ + Carbamoylphosphate  (cytosol)
Subsystem: UREA CYCLE

1. rxn07573, EC 1.1.1.-
   NADPH + H+ + 3-Oxostearoyl-CoA => NADP + 3-Hydroxystearoyl-CoA  (cytosol)
Subsystem: Biosynthesis of unsaturated fatty acids

1. ketol-acid reductoisomerase (2-Acetolactate), EC 1.1.1.86
   NADPH + H+ + 2-Aceto-2-hydroxybutanoate => NADP + 2,3-Dihydroxy-3-methylvalerate  (cytosol)
Subsystem: superpathway of branched chain amino acid biosynthesis

1. Spermidine acetyltransferase, EC 2.3.1.57
   Acetyl-CoA + Spermidine => CoA + H+ + N1-Acetylspermidine  (cytosol)
Subsystem: spermine and spermidine degradation I

1. beta-D-glucuronoside glucuronosohydrolase, EC 3.2.1.31
   H2O + Luteolin 7-O-[beta-D-glucuronosyl-(1->2)-beta-D-glucuronide]-4'-O-beta-D- glucuronide => Glucuronate + Luteolin 7-O-beta-D-diglucuronide  (cytosol)
Subsystem: Flavone and flavonol biosynthesis

1. (5-Glutamyl)-peptide:amino-acid 5-glutamyltransferase, EC 2.3.2.2
   Leukotriene C4 + Amino acid <=> LTD4 + 5-L-Glutamyl amino acid  (cytosol)
Subsystem: Arachidonic acid metabolism

1. retinol: NADP+ oxidoreductase, EC 1.1.1.-, 1.1.1.300
   NADPH + H+ + Retinal => NADP + Retinol  (cytosol)
Subsystem: Retinol metabolism

1. protein N6-(octanoyl)lysine:sulfur sulfurtransferase, EC 2.8.1.8
   2 S-Adenosyl-L-methionine + 2 S + Protein N6-(octanoyl)lysine => 2 L-Methionine + 2 5'-Deoxyadenosine + Protein N6-(lipoyl)lysine  (cytosol)
Subsystem: Lipoic acid metabolism

1. ATP synthase (four protons for one ATP) (periplasm), EC 3.6.3.14, 7.1.2.2
   ADP [cytosol] + Phosphate [cytosol] + 4 H+ [extracellularC] => H2O [cytosol] + ATP [cytosol] + 3 H+ [cytosol]
Subsystem: ATP biosynthesis

1. 4-Methyl-2-oxopentanoate:NAD+ oxidoreductase, EC 1.2.1.25
   ADP + Phosphate + Isovaleryl-CoA => ATP + CoA + Isovaleric acid  (cytosol)
Subsystem: L-leucine degradation I